Organism: Eragrostis curvula
Source: MapMan bin assignment (PLAZA 5.0)

Oxidase (3):
EJB05_01798, EJB05_48080, EJB05_52983

MapMan bin: Nutrient uptake > sulfur assimilation > sulfite detoxification
Identifier: 25.2.2
Parent bin: Nutrient uptake > sulfur assimilation
Child terms with annotated genes: Nutrient uptake > sulfur assimilation > sulfite detoxification > sulfite oxidase (3)
